Organism: Geopseudomonas guangdongensis. Proteins placed by automatic annotation (unreviewed entries).

Sub-pathway: (R)-pantoate from 3-methyl-2-oxobutanoate
Step 1 of 2: 3-methyl-2-oxobutanoate hydroxymethyltransferase (EC 2.1.2.11). Genes: panB (SAMN05216580_1472, A0A1H2FY05)
  (6R)-5,10-methylene-5,6,7,8-tetrahydrofolate + 3-methyl-2-oxobutanoate + H2O = 2-dehydropantoate + (6S)-5,6,7,8-tetrahydrofolate [RHEA:11824]
Step 2 of 2: 2-dehydropantoate 2-reductase (EC 1.1.1.169). Genes: SAMN05216580_0069 (A0A1H2DWF4), SAMN05216580_2956 (A0A1H2IEZ7)
  (R)-pantoate + NADP(+) = 2-dehydropantoate + NADPH + H(+) [RHEA:16233]

Sub-pathway: beta-alanine from L-aspartate
Step 1 of 1: aspartate 1-decarboxylase (EC 4.1.1.11). Genes: panD (SAMN05216580_1470, A0A1H2FY03)
  L-aspartate + H(+) = beta-alanine + CO2 [RHEA:19497]

Sub-pathway: (R)-pantothenate from (R)-pantoate and beta-alanine
Step 1 of 1: pantoate--beta-alanine ligase (AMP-forming) (EC 6.3.2.1). Genes: panC (SAMN05216580_1471, A0A1H2FY18)
  (R)-pantoate + beta-alanine + ATP = (R)-pantothenate + AMP + diphosphate + H(+) [RHEA:10912]

Pathway: (R)-pantothenate biosynthesis (cofactor biosynthesis) in Geopseudomonas guangdongensis.
